Sulfur metabolism - Kangiella sediminilitoris
KEGG pathway ksd00920
Organism: Kangiella sediminilitoris (Prokaryotes > Bacteria > other Gammaproteobacteria > Kangiella)
Projected from a reference pathway through KEGG orthologs, so not all of it need apply to this organism.
Class: Metabolism > Energy metabolism

Assimilatory sulfate reduction, sulfate => H2S (module M00176, complete in this genome):
Step 1: Sulfate <=> Adenylyl sulfate. ATP + Sulfate <=> Diphosphate + Adenylyl sulfate (R00529, EC 2.7.7.4). Catalysed by sulfate adenylyltransferase subunit 1: KS2013_1442; sulfate adenylyltransferase subunit 2: KS2013_1443.
Step 2: Adenylyl sulfate => 3'-Phosphoadenylyl sulfate. ATP + Adenylyl sulfate <=> ADP + 3'-Phosphoadenylyl sulfate (R00509, EC 2.7.1.25). Catalysed by adenylylsulfate kinase: KS2013_1440.
Step 3: 3'-Phosphoadenylyl sulfate => Sulfite. Thioredoxin + 3'-Phosphoadenylyl sulfate <=> Thioredoxin disulfide + Sulfite + Adenosine 3',5'-bisphosphate (R02021, EC 1.8.4.8). Catalysed by phosphoadenosine phosphosulfate reductase: KS2013_1333.
Step 4: Sulfite <=> Hydrogen sulfide. Hydrogen sulfide + 3 NADP+ + 3 H2O <=> Sulfite + 3 NADPH + 3 H+ (R00858, EC 1.8.1.2). Catalysed by sulfite reductase (NADPH) flavoprotein alpha-component: KS2013_1335; sulfite reductase (NADPH) hemoprotein beta-component: KS2013_1334.

Cysteine biosynthesis, serine => cysteine (module M00021, complete in this genome):
Step 1: L-Serine => O-Acetyl-L-serine. L-Serine + Acetyl-CoA <=> O-Acetyl-L-serine + CoA (R00586, EC 2.3.1.30). Catalysed by serine O-acetyltransferase: KS2013_978.
Step 2: O-Acetyl-L-serine + Hydrogen sulfide => L-Cysteine. O-Acetyl-L-serine + Hydrogen sulfide <=> L-Cysteine + Acetate (R00897, EC 2.5.1.47). Catalysed by cysteine synthase: KS2013_1330.

Further reactions:
3-(Methylthio)propanoyl-CoA => 3-(Methylthio)acryloyl-CoA. 3-(Methylthio)propanoyl-CoA + Acceptor <=> 3-(Methylthio)acryloyl-CoA + Reduced acceptor (R11130, EC 1.3.99.41). Catalysed by 3-(methylsulfanyl)propanoyl-CoA dehydrogenase: KS2013_1181.
3'-Phosphoadenylyl sulfate => Adenylyl sulfate. 3'-Phosphoadenylyl sulfate + H2O <=> Adenylyl sulfate + Orthophosphate (R00508, EC 3.1.3.7). Catalysed by 3'(2'), 5'-bisphosphate nucleotidase: KS2013_1460.
O-Succinyl-L-homoserine + Hydrogen sulfide => Succinate + L-Homocysteine. O-Succinyl-L-homoserine + Hydrogen sulfide <=> L-Homocysteine + Succinate (R01288, EC 2.5.1.48). Catalysed by cystathionine gamma-synthase: KS2013_1339.
Thiosulfate => Sulfite. Thiosulfate + Cyanide ion <=> Sulfite + Thiocyanate (R01931, EC 2.8.1.1). Catalysed by thiosulfate/3-mercaptopyruvate sulfurtransferase: KS2013_58; thiosulfate sulfurtransferase: KS2013_74, KS2013_81; thiosulfate sulfurtransferase: KS2013_1036.

Modules complete in this genome:
Cysteine biosynthesis, serine => cysteine (M00021)
Assimilatory sulfate reduction, sulfate => H2S (M00176)
